Tricarboxylic acid cycle in Methanotorris formicicus Mc-S-70

Class: Carbohydrate metabolism. Proteins placed by automatic annotation (unreviewed entries).

Sub-pathway: succinate from succinyl-CoA (ligase route)
Step 1 of 1: succinate--CoA ligase (ADP-forming) (EC 6.2.1.5); succinate--CoA ligase (GDP-forming) (EC 6.2.1.4). Genes: sucC (MetfoDRAFT_0756, H1KY83), sucD (MetfoDRAFT_1178, H1KZF5)
  succinate + ATP + CoA = succinyl-CoA + ADP + phosphate [RHEA:17661]
  GTP + succinate + CoA = succinyl-CoA + GDP + phosphate [RHEA:22120]
